Organism: Oropetium thomaeum
Source: MapMan bin assignment (PLAZA 5.0)

Genes assigned to this bin (1):
- Ot_Chr10_g24055

MapMan bin: Protein modification > targeting peptide maturation > endomembrane system > site-1 protease (S1P)
Identifier: 18.11.1.2
Parent bin: Protein modification > targeting peptide maturation > endomembrane system
